Organism: Neisseria animaloris. Proteins placed by automatic annotation (unreviewed entries).

Sub-pathway: L-homoserine from L-aspartate
Step 1 of 3: aspartate kinase (EC 2.7.2.4). Genes: lysC (NCTC12227_00248, A0A3S5BPK3)
  L-aspartate + ATP = 4-phospho-L-aspartate + ADP [RHEA:23776]
Step 2 of 3: aspartate-semialdehyde dehydrogenase (EC 1.2.1.11). Genes: asd (NCTC12227_02063, A0A3S4YC47)
  L-aspartate 4-semialdehyde + phosphate + NADP(+) = 4-phospho-L-aspartate + NADPH + H(+) [RHEA:24284]

Sub-pathway: O-succinyl-L-homoserine from L-homoserine
Step 1 of 1: homoserine O-succinyltransferase (EC 2.3.1.46). Genes: metX (NCTC12227_00602, A0A448UAG5)
  L-homoserine + succinyl-CoA = O-succinyl-L-homoserine + CoA [RHEA:22008]

Sub-pathway: L-homocysteine from O-succinyl-L-homoserine
Step 1 of 1. Genes: metZ (NCTC12227_01208, A0A3S5F6J7)
  O-succinyl-L-homoserine + hydrogen sulfide = L-homocysteine + succinate [RHEA:27826]

Sub-pathway: L-methionine from L-homocysteine (MetE route)
Step 1 of 1: 5-methyltetrahydropteroyltriglutamate--homocysteine S-methyltransferase (EC 2.1.1.14). Genes: metE (NCTC12227_02089, A0A448UEK2)
  5-methyltetrahydropteroyltri-L-glutamate + L-homocysteine = tetrahydropteroyltri-L-glutamate + L-methionine [RHEA:21196]

Not placed at a step:
Other members. Genes: hom (NCTC12227_00732, A0A3S5A345)

Pathway: L-methionine biosynthesis via de novo pathway (amino-acid biosynthesis) in Neisseria animaloris.
